Entner-Doudoroff pathway in Gimibacter soli 6D33

Genome GCF_028463845.1 (Alphaproteobacteria); 1 of 1 orthologous groups present.

- Eda, 2-keto-3-deoxy-6-phosphogluconate aldolase (COG0800; EC 4.1.2.14): PH603_RS16135 (WP_289503788.1, 209 aa)
